L-tryptophan biosynthesis in Agromyces albus

Class: Amino-acid biosynthesis. Proteins placed by automatic annotation (unreviewed entries).

Sub-pathway: L-tryptophan from chorismate
Step 1 of 5: anthranilate synthase (EC 4.1.3.27). Genes: trpE (ESP51_12475, A0A4Q2KWF5)
  chorismate + L-glutamine = anthranilate + pyruvate + L-glutamate + H(+) [RHEA:21732]
Step 2 of 5: anthranilate phosphoribosyltransferase (EC 2.4.2.18). Genes: trpD (ESP51_09570, A0A4Q2KYL9)
  N-(5-phospho-beta-D-ribosyl)anthranilate + diphosphate = 5-phospho-alpha-D-ribose 1-diphosphate + anthranilate [RHEA:11768]
Step 4 of 5: indole-3-glycerol-phosphate synthase (EC 4.1.1.48). Genes: trpC (ESP51_12460, A0A4V1QXD6)
  1-(2-carboxyphenylamino)-1-deoxy-D-ribulose 5-phosphate + H(+) = (1S,2R)-1-C-(indol-3-yl)glycerol 3-phosphate + CO2 + H2O [RHEA:23476]
Step 5 of 5: tryptophan synthase (EC 4.2.1.20). Genes: trpB (ESP51_12455, A0A4Q2KUQ6), trpA (ESP51_12450, A0A4Q2KUR2)
  (1S,2R)-1-C-(indol-3-yl)glycerol 3-phosphate + L-serine = D-glyceraldehyde 3-phosphate + L-tryptophan + H2O [RHEA:10532]
